# Phytohormone action > salicylic acid > biosynthesis

Organism: Setaria italica
Source: MapMan bin assignment (PLAZA 5.0)

Phytohormone action > salicylic acid > biosynthesis > isochorismate synthase (1):
- Seita.2G185400

Identifier: 11.8.1
Parent bin: Phytohormone action > salicylic acid
Child terms with annotated genes: Phytohormone action > salicylic acid > biosynthesis > isochorismate synthase (1)
